Organism: Bos taurus

Inferred computationally, by protein orthology, from the curated human pathway; names of forms and residue numbers follow that pathway's proteins.

Steps, following the curated links (steps without a link are placed after those that make their inputs):

Reaction 1: ST3GAL1-4 transfers sialic acid to the T antigen at the alpha 3 position
Inputs: CMP-Neu5Ac + T antigens
Outputs: H+ + Sialyl-2,3 T antigens + CMP
Location: Golgi lumen
Catalyst: ST3GAL1-4 [Golgi membrane], beta-D-galactosyl-(1->3)-N-acetyl-beta-D-galactosaminide alpha-2,3- sialyltransferase activity (EC 2.4.3.2)
Where:
  CMP-Neu5Ac = CMP-N-acetyl-beta-neuraminate(2-)
  T antigens = any of T-antigen (MUC1), T-antigen (MUC15), T-antigen (MUC16) homologue A0A3Q1LQ52, T-antigen (MUC20), T-antigen (MUC4) homologue A0A3Q1LPY0, T-antigen (MUC5AC) homologue A0A3Q1N072, T-antigen (MUC5B)
  T-antigen (MUC1): with O-(N-acetylamino)galactosyl-L-serine
  T-antigen (MUC15): with O-(N-acetylamino)galactosyl-L-serine
  T-antigen (MUC16) homologue A0A3Q1LQ52: with O-(N-acetylamino)galactosyl-L-serine
  T-antigen (MUC20): with O-(N-acetylamino)galactosyl-L-serine
  T-antigen (MUC4) homologue A0A3Q1LPY0: with O-(N-acetylamino)galactosyl-L-serine
  T-antigen (MUC5AC) homologue A0A3Q1N072: with O-(N-acetylamino)galactosyl-L-serine
  T-antigen (MUC5B): with O-(N-acetylamino)galactosyl-L-serine
  Sialyl-2,3 T antigens = any of Sialyl-2,3 T-antigen (MUC1), Sialyl-2,3 T-antigen (MUC15), Sialyl-2,3 T-antigen (MUC16) homologue A0A3Q1LQ52, Sialyl-2,3 T-antigen (MUC20), Sialyl-2,3 T-antigen (MUC4) homologue A0A3Q1LPY0, Sialyl-2,3 T-antigen (MUC5AC) homologue A0A3Q1N072, Sialyl-2,3 T-antigen (MUC5B)
  Sialyl-2,3 T-antigen (MUC1): with O-(N-acetylamino)galactosyl-L-serine
  Sialyl-2,3 T-antigen (MUC15): with O-(N-acetylamino)galactosyl-L-serine
  Sialyl-2,3 T-antigen (MUC16) homologue A0A3Q1LQ52: with O-(N-acetylamino)galactosyl-L-serine
  Sialyl-2,3 T-antigen (MUC20): with O-(N-acetylamino)galactosyl-L-serine
  Sialyl-2,3 T-antigen (MUC4) homologue A0A3Q1LPY0: with O-(N-acetylamino)galactosyl-L-serine
  Sialyl-2,3 T-antigen (MUC5AC) homologue A0A3Q1N072: with O-(N-acetylamino)galactosyl-L-serine
  Sialyl-2,3 T-antigen (MUC5B): with O-(N-acetylamino)galactosyl-L-serine
  CMP = cytidine 5'-monophosphate(2-)
  ST3GAL1-4 = any of ST3GAL1, ST3GAL2, ST3GAL3, ST3GAL4
PMID: 10504389, 8611500, 8333853, 8920913
Follows, from another pathway: C1GALT1 transfers Galactose to the Tn antigen forming Core 1 glycoproteins (T antigens)
Followed by: step 2

Reaction 2: ST6GALNAC3/4 transfers sialic acid to the sialyl T antigen to form the disialyl T antigen
Inputs: CMP-Neu5Ac + Sialyl-2,3 T antigens
Outputs: H+ + Disialyl T antigens + CMP
Location: Golgi lumen
Catalyst: ST6GALNAC4 [Golgi membrane], alpha-N-acetylneuraminyl-2,3-beta-galactosyl-1,3-N-acetyl-galactosaminide 6-alpha-sialyltransferase activity (EC 2.4.3.7)
Where:
  Disialyl T antigens = any of Disialyl T-antigen (MUC1), Disialyl T-antigen (MUC15), Disialyl T-antigen (MUC16) homologue A0A3Q1LQ52, Disialyl T-antigen (MUC20), Disialyl T-antigen (MUC4) homologue A0A3Q1LPY0, Disialyl T-antigen (MUC5AC) homologue A0A3Q1N072, Disialyl T-antigen (MUC5B)
  Disialyl T-antigen (MUC1): with O-(N-acetylamino)galactosyl-L-serine
  Disialyl T-antigen (MUC15): with O-(N-acetylamino)galactosyl-L-serine
  Disialyl T-antigen (MUC16) homologue A0A3Q1LQ52: with O-(N-acetylamino)galactosyl-L-serine
  Disialyl T-antigen (MUC20): with O-(N-acetylamino)galactosyl-L-serine
  Disialyl T-antigen (MUC4) homologue A0A3Q1LPY0: with O-(N-acetylamino)galactosyl-L-serine
  Disialyl T-antigen (MUC5AC) homologue A0A3Q1N072: with O-(N-acetylamino)galactosyl-L-serine
  Disialyl T-antigen (MUC5B): with O-(N-acetylamino)galactosyl-L-serine
PMID: 11062056

Reaction 3: ST6GALNAC2 transfers sialic acid to Core 1 mucins
Inputs: CMP-Neu5Ac + T antigens
Outputs: H+ + CMP + Sialyl-2,6 T antigens
Location: Golgi lumen
Catalyst: ST6GALNAC2 [Golgi membrane], sialyltransferase activity (EC 2.4.99)
Where:
  Sialyl-2,6 T antigens = any of Sialyl T-antigen (MUC1), Sialyl T-antigen (MUC15), Sialyl T-antigen (MUC16) homologue A0A3Q1LQ52, Sialyl T-antigen (MUC20), Sialyl T-antigen (MUC4) homologue A0A3Q1LPY0, Sialyl T-antigen (MUC5AC) homologue A0A3Q1N072, Sialyl T-antigen (MUC5B)
  Sialyl T-antigen (MUC1): with O-(N-acetylamino)galactosyl-L-serine
  Sialyl T-antigen (MUC15): with O-(N-acetylamino)galactosyl-L-serine
  Sialyl T-antigen (MUC16) homologue A0A3Q1LQ52: with O-(N-acetylamino)galactosyl-L-serine
  Sialyl T-antigen (MUC20): with O-(N-acetylamino)galactosyl-L-serine
  Sialyl T-antigen (MUC4) homologue A0A3Q1LPY0: with O-(N-acetylamino)galactosyl-L-serine
  Sialyl T-antigen (MUC5AC) homologue A0A3Q1N072: with O-(N-acetylamino)galactosyl-L-serine
  Sialyl T-antigen (MUC5B): with O-(N-acetylamino)galactosyl-L-serine
PMID: 10742600
Follows, from another pathway: C1GALT1 transfers Galactose to the Tn antigen forming Core 1 glycoproteins (T antigens)

Reaction 4: ST6GAL1 transfers sialic acid to Tn antigens to form sTn antigens
Inputs: CMP-Neu5Ac + Tn antigens
Outputs: H+ + Sialyl Tn antigens + CMP
Location: Golgi lumen
Catalyst: A0A3Q1M347 [Golgi membrane], beta-galactoside alpha-2,6-sialyltransferase activity (EC 2.4.3.1)
Where:
  Tn antigens = any of GalNAc-MUC1(24-1255), GalNAc-MUC15, GalNAc-MUC16 homologue A0A3Q1LQ52, GalNAc-MUC20, GalNAc-MUC4(29-4687) homologue A0A3Q1LPY0, GalNAc-MUC5AC homologue A0A3Q1N072, GalNAc-MUC5B(26-5703)
  GalNAc-MUC1(24-1255): with O-(N-acetylamino)galactosyl-L-serine
  GalNAc-MUC15: with O-(N-acetylamino)galactosyl-L-serine
  GalNAc-MUC16 homologue A0A3Q1LQ52: with O-(N-acetylamino)galactosyl-L-serine
  GalNAc-MUC20: with O-(N-acetylamino)galactosyl-L-serine
  GalNAc-MUC4(29-4687) homologue A0A3Q1LPY0: with O-(N-acetylamino)galactosyl-L-serine
  GalNAc-MUC5AC homologue A0A3Q1N072: with O-(N-acetylamino)galactosyl-L-serine
  GalNAc-MUC5B(26-5703): with O-(N-acetylamino)galactosyl-L-serine
  Sialyl Tn antigens = any of Sialyl Tn antigen (MUC1), Sialyl Tn antigen (MUC15), Sialyl Tn antigen (MUC16) homologue A0A3Q1LQ52, Sialyl Tn antigen (MUC20), Sialyl Tn antigen (MUC4) homologue A0A3Q1LPY0, Sialyl Tn antigen (MUC5AC) homologue A0A3Q1N072, Sialyl Tn antigen (MUC5B)
  Sialyl Tn antigen (MUC1): with O-(N-acetylamino)galactosyl-L-serine
  Sialyl Tn antigen (MUC15): with O-(N-acetylamino)galactosyl-L-serine
  Sialyl Tn antigen (MUC16) homologue A0A3Q1LQ52: with O-(N-acetylamino)galactosyl-L-serine
  Sialyl Tn antigen (MUC20): with O-(N-acetylamino)galactosyl-L-serine
  Sialyl Tn antigen (MUC4) homologue A0A3Q1LPY0: with O-(N-acetylamino)galactosyl-L-serine
  Sialyl Tn antigen (MUC5AC) homologue A0A3Q1N072: with O-(N-acetylamino)galactosyl-L-serine
  Sialyl Tn antigen (MUC5B): with O-(N-acetylamino)galactosyl-L-serine
PMID: 33792183, 15466199, 2373995, 16319059
Follows, from another pathway: Addition of GalNAc to mucins to form the Tn antigen

Genes (14): A0A3Q1LPY0, A0A3Q1LQ52, A0A3Q1M347, A0A3Q1N072, MUC1, MUC15, MUC20, MUC5B, ST3GAL1, ST3GAL2, ST3GAL3, ST3GAL4, ST6GALNAC2, ST6GALNAC4

Name of the pathway: Termination of O-glycan biosynthesis
Reactome R-BTA-977068; GO: protein O-linked glycosylation via N-acetylgalactosamine (GO:0016266)

Parent pathway: O-linked glycosylation of mucins

PMID: 20301246